One subsystem of EMBL GEMs Erwinia persicina NBRC 102418, a genome-scale metabolic model of Erwinia persicina NBRC 102418: 46 reactions and 62 genes.
The model file names no subsystems; reactions are grouped by the subsystem or pathway that their identifiers have in BiGG, VMH, KEGG or MetaCyc, so a group may be only a fragment of its pathway.

1. ATP synthase (four protons for one ATP) (periplasm), EC 3.6.3.14
   ADP [cytosol] + Phosphate [cytosol] + 4 H+ [periplasm] -> ATP [cytosol] + 3 H+ [cytosol] + H2O [cytosol]
   Genes: (atpE and K6L24_RS21440 and atpD and atpG and atpA and atpH and atpF and atpB) or (atpE and K6L24_RS21440 and atpD and atpG and atpA and atpH and atpF and atpB and atpI)

2. Cytochrome oxidase bd (ubiquinol-8: 2 protons)
   2 H+ [cytosol] + 0.5 O2 [cytosol] + Ubiquinol-8 [cytosol] -> H2O [cytosol] + Ubiquinone-8 [cytosol] + 2 H+ [extracellular space]
   Genes: cydA and cydB

3. Cytochrome oxidase bd (ubiquinol-8: 2 protons) (periplasm)
   2 H+ [cytosol] + 0.5 O2 [cytosol] + Ubiquinol-8 [cytosol] -> H2O [cytosol] + Ubiquinone-8 [cytosol] + 2 H+ [periplasm]
   Genes: (cydB and K6L24_RS15560) or (cydA and cydB)

4. Cytochrome oxidase bo3 (ubiquinol-8: 2.5 protons)
   2.5 H+ [cytosol] + 0.5 O2 [cytosol] + Ubiquinol-8 [cytosol] -> H2O [cytosol] + Ubiquinone-8 [cytosol] + 2.5 H+ [extracellular space]
   Genes: cyoA and cyoB and WP_062747761.1 and K6L24_RS16380

5. Cytochrome oxidase bo3 (ubiquinol-8: 4 protons) (periplasm)
   4 H+ [cytosol] + 0.5 O2 [cytosol] + Ubiquinol-8 [cytosol] -> H2O [cytosol] + Ubiquinone-8 [cytosol] + 4 H+ [periplasm]
   Genes: cyoA and cyoB and WP_062747761.1 and K6L24_RS16380

6. Formate dehydrogenase (quinone-8: 2 protons), EC 1.2.2.1
   Formate [cytosol] + 3 H+ [cytosol] + Ubiquinone-8 [cytosol] -> CO2 [cytosol] + Ubiquinol-8 [cytosol] + 2 H+ [extracellular space]
   Genes: WP_062744056.1 and WP_062744057.1 and fdoI

7. Formate dehydrogenase (quinone-8) (periplasm)
   2 H+ [cytosol] + Ubiquinone-8 [cytosol] + Formate [periplasm] -> Ubiquinol-8 [cytosol] + CO2 [periplasm] + H+ [periplasm]
   Genes: (WP_062744056.1 and fdoI) or (WP_062744057.1 and fdoI) or (WP_062744056.1 and WP_062744057.1 and fdoI)

8. Formate dehydrogenase (quinone-8) (periplasm), EC 1.2.2.1
   2 H+ [cytosol] + Ubiquinone-8 [cytosol] + Formate [periplasm] -> CO2 [cytosol] + Ubiquinol-8 [cytosol] + H+ [periplasm]
   Genes: WP_062744056.1 and WP_062744057.1 and fdoI

9. Glycerol-3-phosphate dehydrogenase (ubiquinone-8)
   Glycerol 3-phosphate + Ubiquinone-8 -> Dihydroxyacetone phosphate + Ubiquinol-8  (cytosol)
   Genes: WP_062747659.1

10. Glucose dehydrogenase (ubiquinone-8 as acceptor)
   Ubiquinone-8 [cytosol] + D-Glucose [extracellular space] + H2O [extracellular space] -> Ubiquinol-8 [cytosol] + D-Gluconate [extracellular space] + H+ [extracellular space]
   Genes: WP_062745237.1

11. Glucose dehydrogenase (ubiquinone-8 as acceptor) (periplasm)
   Ubiquinone-8 [cytosol] + D-Glucose [periplasm] + H2O [periplasm] -> Ubiquinol-8 [cytosol] + D-Gluconate [periplasm] + H+ [periplasm]
   Genes: WP_062742733.1 or WP_062745237.1 or WP_062746655.1

12. D-lactate dehydrogenase
   D-Lactate + Ubiquinone-8 -> Pyruvate + Ubiquinol-8  (cytosol)
   Genes: dld

13. Pyruvate oxidase
   H2O + Pyruvate + Ubiquinone-8 -> Acetate + CO2 + Ubiquinol-8  (cytosol)
   Genes: poxB

14. L-Lactate dehydrogenase (ubiquinone), EC 1.1.2.3
   L-Lactate + Ubiquinone-8 -> Pyruvate + Ubiquinol-8  (cytosol)
   Genes: lldD

15. NADH dehydrogenase (ubiquinone-8 & 3 protons), EC 1.6.5.3
   4 H+ [cytosol] + Nicotinamide adenine dinucleotide - reduced [cytosol] + Ubiquinone-8 [cytosol] -> Nicotinamide adenine dinucleotide [cytosol] + Ubiquinol-8 [cytosol] + 3 H+ [extracellular space]
   Genes: nuoA and nuoI and nuoK and nuoN and nuoM and WP_062742948.1 and nuoJ and nuoH and WP_062742951.1 and nuoF and nuoE and WP_062742954.1 and K6L24_RS06765

16. NADH dehydrogenase (ubiquinone-8 & 3 protons) (periplasm), EC 1.6.5.3
   4 H+ [cytosol] + Nicotinamide adenine dinucleotide - reduced [cytosol] + Ubiquinone-8 [cytosol] -> Nicotinamide adenine dinucleotide [cytosol] + Ubiquinol-8 [cytosol] + 3 H+ [periplasm]
   Genes: nuoA and nuoI and nuoK and nuoN and nuoM and WP_062742948.1 and nuoJ and nuoH and WP_062742951.1 and nuoF and nuoE and WP_062742954.1 and K6L24_RS06765

17. NADH dehydrogenase (ubiquinone-8 )
   H+ + Nicotinamide adenine dinucleotide - reduced + Ubiquinone-8 -> Nicotinamide adenine dinucleotide + Ubiquinol-8  (cytosol)
   Genes: WP_062743713.1

18. NADPH Quinone Reductase (Ubiquinone-8)
   H+ + Nicotinamide adenine dinucleotide phosphate - reduced + Ubiquinone-8 -> Nicotinamide adenine dinucleotide phosphate + Ubiquinol-8  (cytosol)
   Genes: K6L24_RS03075 or K6L24_RS19835

19. NAD transhydrogenase, EC 1.6.1.3
   Nicotinamide adenine dinucleotide + Nicotinamide adenine dinucleotide phosphate - reduced -> Nicotinamide adenine dinucleotide - reduced + Nicotinamide adenine dinucleotide phosphate  (cytosol)
   Genes: sthA or (pntB and pntA)

20. Nitrate reductase (Ubiquinol-8)
   2 H+ [cytosol] + Nitrate [cytosol] + Ubiquinol-8 [cytosol] -> H2O [cytosol] + Nitrite [cytosol] + Ubiquinone-8 [cytosol] + 2 H+ [extracellular space]
   Genes: narI and WP_062744182.1 and WP_062744183.1 and K6L24_RS04560

21. Nitrate reductase (Ubiquinol-8) (periplasm)
   2 H+ [cytosol] + Nitrate [cytosol] + Ubiquinol-8 [cytosol] -> H2O [cytosol] + Nitrite [cytosol] + Ubiquinone-8 [cytosol] + 2 H+ [periplasm]
   Genes: narI and WP_062744182.1 and WP_062744183.1 and K6L24_RS04560

22. QRr
   H+ + Nicotinamide adenine dinucleotide phosphate - reduced + Ubiquinone -> Nicotinamide adenine dinucleotide phosphate + Ubiquinol  (cytosol)
   Genes: WP_062743615.1

23. Succinate dehyrdogenase
   Flavin adenine dinucleotide reduced + Ubiquinone-8 -> Flavin adenine dinucleotide oxidized + Ubiquinol-8  (cytosol)
   Genes: sdhC and sdhD and sdhA and K6L24_RS15150

24. NAD(P) transhydrogenase, EC 1.6.1.1
   Nicotinamide adenine dinucleotide - reduced [cytosol] + Nicotinamide adenine dinucleotide phosphate [cytosol] + 2 H+ [extracellular space] -> 2 H+ [cytosol] + Nicotinamide adenine dinucleotide [cytosol] + Nicotinamide adenine dinucleotide phosphate - reduced [cytosol]
   Genes: pntB and pntA

25. NAD(P) transhydrogenase (periplasm), EC 1.6.1.1
   Nicotinamide adenine dinucleotide - reduced [cytosol] + Nicotinamide adenine dinucleotide phosphate [cytosol] + 2 H+ [periplasm] -> 2 H+ [cytosol] + Nicotinamide adenine dinucleotide [cytosol] + Nicotinamide adenine dinucleotide phosphate - reduced [cytosol]
   Genes: pntB and pntA

26. Thioredoxin reductase (NADPH), EC 1.8.1.9
   H+ + Nicotinamide adenine dinucleotide phosphate - reduced + Oxidized thioredoxin -> Nicotinamide adenine dinucleotide phosphate + Reduced thioredoxin  (cytosol)
   Genes: trxB or trxC or (trxB and trxC) or (trxB and trxA)

27. Cytochrome oxidase bd (menaquinol-8: 2 protons) (periplasm)
   2 H+ [cytosol] + Menaquinol 8 [cytosol] + 0.5 O2 [cytosol] -> H2O [cytosol] + Menaquinone 8 [cytosol] + 2 H+ [periplasm]
   Genes: cydA and cydB

28. Formate Dehydrogenase (menaquinone-8: 2 protons), EC 1.2.2.1
   Formate [cytosol] + 3 H+ [cytosol] + Menaquinone 8 [cytosol] -> CO2 [cytosol] + Menaquinol 8 [cytosol] + 2 H+ [extracellular space]
   Genes: WP_062744056.1 and WP_062744057.1 and fdoI

29. Nitrate reductase (Menaquinol-8)
   2 H+ [cytosol] + Menaquinol 8 [cytosol] + Nitrate [cytosol] -> H2O [cytosol] + Menaquinone 8 [cytosol] + Nitrite [cytosol] + 2 H+ [extracellular space]
   Genes: narI and WP_062744182.1 and WP_062744183.1 and K6L24_RS04560

30. Formate Dehydrogenase (menaquinone-8) (periplasm)
   2 H+ [cytosol] + Menaquinone 8 [cytosol] + Formate [periplasm] -> Menaquinol 8 [cytosol] + CO2 [periplasm] + H+ [periplasm]
   Genes: (WP_062744057.1 and fdoI) or (WP_062744056.1 and WP_062744057.1 and fdoI)

31. Nitrate reductase (Menaquinol-8) (periplasm)
   2 H+ [cytosol] + Menaquinol 8 [cytosol] + Nitrate [cytosol] -> H2O [cytosol] + Menaquinone 8 [cytosol] + Nitrite [cytosol] + 2 H+ [periplasm]
   Genes: narI and WP_062744182.1 and WP_062744183.1 and K6L24_RS04560

32. Formate Dehydrogenase (menaquinone-8) (periplasm), EC 1.2.2.1
   2 H+ [cytosol] + Menaquinone 8 [cytosol] + Formate [periplasm] -> CO2 [cytosol] + Menaquinol 8 [cytosol] + H+ [periplasm]
   Genes: WP_062744056.1 and WP_062744057.1 and fdoI

33. Trimethylamine N-oxide reductase (menaquinol 8) (periplasm)
   Menaquinol 8 [cytosol] + H+ [periplasm] + Trimethylamine N-oxide [periplasm] -> Menaquinone 8 [cytosol] + H2O [periplasm] + Trimethylamine [periplasm]

34. L-Lactate dehydrogenase (menaquinone), EC 1.1.2.3
   L-Lactate + Menaquinone 8 -> Menaquinol 8 + Pyruvate  (cytosol)
   Genes: lldD

35. NADH dehydrogenase (menaquinone-8 & 0 protons)
   H+ + Menaquinone 8 + Nicotinamide adenine dinucleotide - reduced -> Menaquinol 8 + Nicotinamide adenine dinucleotide  (cytosol)
   Genes: wrbA or WP_062743713.1

36. NADH dehydrogenase (menaquinone-8 & 3 protons) (periplasm), EC 1.6.5.3
   4 H+ [cytosol] + Menaquinone 8 [cytosol] + Nicotinamide adenine dinucleotide - reduced [cytosol] -> Menaquinol 8 [cytosol] + Nicotinamide adenine dinucleotide [cytosol] + 3 H+ [periplasm]
   Genes: nuoA and nuoI and nuoK and nuoN and nuoM and WP_062742948.1 and nuoJ and nuoH and WP_062742951.1 and nuoF and nuoE and WP_062742954.1 and K6L24_RS06765

37. NADH dehydrogenase (menaquinone-8 & 2 protons), EC 1.6.5.3
   3 H+ [cytosol] + Menaquinone 8 [cytosol] + Nicotinamide adenine dinucleotide - reduced [cytosol] -> Menaquinol 8 [cytosol] + Nicotinamide adenine dinucleotide [cytosol] + 2 H+ [extracellular space]
   Genes: nuoA and nuoI and nuoK and nuoN and nuoM and WP_062742948.1 and nuoJ and nuoH and WP_062742951.1 and nuoF and nuoE and WP_062742954.1 and K6L24_RS06765

38. NADPH Quinone Reductase (Menaquinone-8)
   H+ + Menaquinone 8 + Nicotinamide adenine dinucleotide phosphate - reduced -> Menaquinol 8 + Nicotinamide adenine dinucleotide phosphate  (cytosol)
   Genes: wrbA or K6L24_RS03075

39. Dimethyl sulfoxide reductase (Demethylmenaquinol 8) (periplasm)
   2-Demethylmenaquinol 8 [cytosol] + Dimethyl sulfoxide [periplasm] -> 2-Demethylmenaquinone 8 [cytosol] + Dimethyl sulfide [periplasm] + H2O [periplasm]

40. NADH dehydrogenase (demethylmenaquinone-8 & 3 protons) (periplasm), EC 1.6.5.3
   2-Demethylmenaquinone 8 [cytosol] + 4 H+ [cytosol] + Nicotinamide adenine dinucleotide - reduced [cytosol] -> 2-Demethylmenaquinol 8 [cytosol] + Nicotinamide adenine dinucleotide [cytosol] + 3 H+ [periplasm]
   Genes: nuoA and nuoI and nuoK and nuoN and nuoM and WP_062742948.1 and nuoJ and nuoH and WP_062742951.1 and nuoF and nuoE and WP_062742954.1 and K6L24_RS06765

41. Tetrathionate Dehydrogenase Demethylmenaquinol 8 periplasm
   2-Demethylmenaquinol 8 [cytosol] + Tetrathionate [periplasm] -> 2-Demethylmenaquinone 8 [cytosol] + 2 H+ [periplasm] + 2 Thiosulfate [periplasm]

42. NADH dehydrogenase (demethylmenaquinone-8 & 2.8 protons), EC 1.6.5.3
   2-Demethylmenaquinone 8 [cytosol] + 3.8 H+ [cytosol] + Nicotinamide adenine dinucleotide - reduced [cytosol] -> 2-Demethylmenaquinol 8 [cytosol] + Nicotinamide adenine dinucleotide [cytosol] + 2.8 H+ [extracellular space]
   Genes: nuoA and nuoI and nuoK and nuoN and nuoM and WP_062742948.1 and nuoJ and nuoH and WP_062742951.1 and nuoF and nuoE and WP_062742954.1 and K6L24_RS06765

43. NADH dehydrogenase (demethylmenaquinone-8 & 0 protons)
   2-Demethylmenaquinone 8 + H+ + Nicotinamide adenine dinucleotide - reduced -> 2-Demethylmenaquinol 8 + Nicotinamide adenine dinucleotide  (cytosol)
   Genes: WP_062743713.1

44. NADPH Quinone Reductase (2-Demethylmenaquinone-8)
   2-Demethylmenaquinone 8 + H+ + Nicotinamide adenine dinucleotide phosphate - reduced -> 2-Demethylmenaquinol 8 + Nicotinamide adenine dinucleotide phosphate  (cytosol)
   Genes: K6L24_RS03075

45. Fumarate reductase
   Fumarate + Ubiquinol-8 -> Ubiquinone-8 + Succinate  (cytosol)
   Genes: frdA and K6L24_RS19045 and WP_062745716.1 and frdD

46. Succinate dehydrogenase (irreversible)
   Ubiquinone-8 + Succinate -> Fumarate + Ubiquinol-8  (cytosol)
   Genes: sdhC and sdhD and sdhA and K6L24_RS15150

Genes: atpE, K6L24_RS21440, atpD, atpG, atpA, atpH, atpF, atpB, atpI, cydA, cydB, K6L24_RS15560, cyoA, cyoB, WP_062747761.1, K6L24_RS16380, WP_062744056.1, WP_062744057.1, fdoI, frdA, K6L24_RS19045, WP_062745716.1, frdD, WP_062747659.1, WP_062745237.1, WP_062742733.1, WP_062746655.1, dld, lldD, wrbA, WP_062743713.1, nuoA, nuoI, nuoK, nuoN, nuoM, WP_062742948.1, nuoJ, nuoH, WP_062742951.1, nuoF, nuoE, WP_062742954.1, K6L24_RS06765, K6L24_RS03075, K6L24_RS19835, sthA, pntB, pntA, narI, WP_062744182.1, WP_062744183.1, K6L24_RS04560, poxB, WP_062743615.1, sdhC, sdhD, sdhA, K6L24_RS15150, trxB, trxC, trxA

Subsystem: Oxidative Phosphorylation